Organism: Teratosphaeria nubilosa. Proteins placed by automatic annotation (unreviewed entries).

Other members. Genes: EJ03DRAFT_317165 (A0A6G1L1K1)

Pathway: L-phenylalanine biosynthesis (amino-acid biosynthesis) in Teratosphaeria nubilosa.
